# DNA damage response > DNA damage sensing and signalling > DNA damage checkpoint activation > checkpoint activation factor (MEI1)

Organism: Oryza sativa ssp. indica
Source: MapMan bin assignment (PLAZA 5.0)

Genes assigned to this bin (1):
- OsR498G1119545100.01

Identifier: 14.1.3.4
Parent bin: DNA damage response > DNA damage sensing and signalling > DNA damage checkpoint activation
